Organism: Salinisphaera japonica YTM-1. Proteins placed by automatic annotation (unreviewed entries).

Member: aldose 1-epimerase (EC 5.1.3.3). Genes: SAJA_09905 (A0A423PNQ4)
  alpha-D-glucose = beta-D-glucose [RHEA:10264]

Pathway: hexose metabolism (carbohydrate metabolism) in Salinisphaera japonica YTM-1.
